One subsystem of EMBL GEMs Thiobacillus thioparus DSM 505, a genome-scale metabolic model of Thiobacillus thioparus DSM 505: 10 reactions and 14 genes.
The model file names no subsystems; reactions are grouped by the subsystem or pathway that their identifiers have in BiGG, VMH, KEGG or MetaCyc, so a group may be only a fragment of its pathway.

1. Phosphoribosylpyrophosphate synthetase, EC 2.7.6.1
   ATP + Alpha-D-Ribose 5-phosphate ⇌ AMP + H+ + 5-Phospho-alpha-D-ribose 1-diphosphate  (cytosol)
   Genes: WP_018507986.1 or WP_026240893.1

2. ATP phosphoribosyltransferase, EC 2.4.2.17
   ATP + 5-Phospho-alpha-D-ribose 1-diphosphate → Diphosphate + 1-(5-Phosphoribosyl)-ATP  (cytosol)
   Genes: WP_018506520.1

3. Phosphoribosyl-ATP pyrophosphatase, EC 3.6.1.31
   H2O + 1-(5-Phosphoribosyl)-ATP → H+ + Diphosphate + 1-(5-Phosphoribosyl)-AMP  (cytosol)
   Genes: WP_018508752.1

4. Phosphoribosyl-AMP cyclohydrolase, EC 3.5.4.19
   H2O + 1-(5-Phosphoribosyl)-AMP → 1-(5-Phosphoribosyl)-5-[(5-phosphoribosylamino)methylideneamino]imidazole-4-carboxamide  (cytosol)
   Genes: WP_018508751.1

5. 1-(5-phosphoribosyl)-5-[(5-phosphoribosylamino)methylideneamino)imidazole-4-carboxamide isomerase, EC 5.3.1.16
   1-(5-Phosphoribosyl)-5-[(5-phosphoribosylamino)methylideneamino]imidazole-4-carboxamide ⇌ 5-[(5-phospho-1-deoxyribulos-1-ylamino)methylideneamino]-1-(5-phosphoribosyl)imidazole-4-carboxamide  (cytosol)
   Genes: WP_026240764.1 or WP_026240877.1

6. Imidazole-glycerol-3-phosphate synthase, EC 4.1.3.-
   L-Glutamine + 5-[(5-phospho-1-deoxyribulos-1-ylamino)methylideneamino]-1-(5-phosphoribosyl)imidazole-4-carboxamide → 5-Amino-1-(5-Phospho-D-ribosyl)imidazole-4-carboxamide + D-erythro-1-(Imidazol-4-yl)glycerol 3-phosphate + L-Glutamate + H+  (cytosol)
   Genes: WP_018508748.1 and WP_018508750.1

7. Imidazoleglycerol-phosphate dehydratase, EC 4.2.1.19
   D-erythro-1-(Imidazol-4-yl)glycerol 3-phosphate → H2O + 3-(Imidazol-4-yl)-2-oxopropyl phosphate  (cytosol)
   Genes: WP_018508747.1

8. Histidinol-phosphate transaminase, EC 2.6.1.9
   L-Glutamate + 3-(Imidazol-4-yl)-2-oxopropyl phosphate → 2-Oxoglutarate + L-Histidinol phosphate  (cytosol)
   Genes: WP_018508746.1

9. Histidinol-phosphatase, EC 3.1.3.15
   H2O + L-Histidinol phosphate → L-Histidinol + Phosphate  (cytosol)
   Genes: WP_018507037.1 or WP_026240945.1

10. Histidinol dehydrogenase, EC 1.1.1.23
   H2O + L-Histidinol + 2 Nicotinamide adenine dinucleotide → 3 H+ + L-Histidine + 2 Nicotinamide adenine dinucleotide - reduced  (cytosol)
   Genes: WP_018508745.1

Genes: WP_018506520.1, WP_018508745.1, WP_018507037.1, WP_026240945.1, WP_018508746.1, WP_018508748.1, WP_018508750.1, WP_018508747.1, WP_018508751.1, WP_018508752.1, WP_026240764.1, WP_026240877.1, WP_018507986.1, WP_026240893.1

Subsystem: Histidine metabolism